Organism: Oryza longistaminata
Source: PlantRegMap (part 4 of 4)
Method: promoter scan with the factor's binding motif, no further support

Genes with the motif in their promoter, continued:
KN540287.1_FG004, KN540290.1_FG003, KN540290.1_FG004, KN540291.1_FG007, KN540292.1_FG002, KN540295.1_FG001, KN540295.1_FG002, KN540295.1_FG003, KN540295.1_FG004, KN540297.1_FG001, KN540297.1_FG003, KN540299.1_FG004, KN540302.1_FG002, KN540303.1_FG003, KN540304.1_FG001, KN540304.1_FG002, KN540304.1_FG004, KN540305.1_FG005, KN540306.1_FG004, KN540307.1_FG001, KN540307.1_FG005, KN540308.1_FG003, KN540311.1_FG004, KN540314.1_FG002, KN540315.1_FG001,
KN540316.1_FG002, KN540318.1_FG001, KN540318.1_FG003, KN540321.1_FG003, KN540322.1_FG008, KN540325.1_FG001, KN540327.1_FG001, KN540327.1_FG007, KN540331.1_FG001, KN540333.1_FG002, KN540334.1_FG001, KN540334.1_FG002, KN540335.1_FG002, KN540335.1_FG003, KN540335.1_FG005, KN540337.1_FG002, KN540340.1_FG005, KN540342.1_FG001, KN540342.1_FG002, KN540342.1_FG007, KN540343.1_FG004, KN540344.1_FG006, KN540345.1_FG004, KN540345.1_FG006, KN540345.1_FG008,
KN540345.1_FG009, KN540345.1_FG010, KN540349.1_FG002, KN540349.1_FG003, KN540349.1_FG004, KN540351.1_FG002, KN540351.1_FG006, KN540352.1_FG004, KN540354.1_FG002, KN540357.1_FG003, KN540358.1_FG003, KN540359.1_FG005, KN540360.1_FG002, KN540360.1_FG006, KN540361.1_FG001, KN540365.1_FG002, KN540365.1_FG007, KN540366.1_FG001, KN540366.1_FG003, KN540366.1_FG005, KN540366.1_FG007, KN540367.1_FG002, KN540368.1_FG004, KN540369.1_FG001, KN540369.1_FG002,
KN540372.1_FG001, KN540374.1_FG001, KN540375.1_FG004, KN540376.1_FG001, KN540377.1_FG003, KN540378.1_FG002, KN540378.1_FG003, KN540382.1_FG002, KN540382.1_FG003, KN540383.1_FG001, KN540384.1_FG003, KN540385.1_FG002, KN540385.1_FG003, KN540385.1_FG006, KN540386.1_FG002, KN540386.1_FG003, KN540386.1_FG004, KN540387.1_FG001, KN540393.1_FG002, KN540394.1_FG004, KN540395.1_FG002, KN540398.1_FG001, KN540399.1_FG002, KN540399.1_FG003, KN540399.1_FG008,
KN540400.1_FG003, KN540400.1_FG005, KN540402.1_FG002, KN540402.1_FG003, KN540406.1_FG003, KN540409.1_FG003, KN540410.1_FG003, KN540410.1_FG008, KN540411.1_FG002, KN540411.1_FG004, KN540411.1_FG005, KN540413.1_FG003, KN540414.1_FG002, KN540414.1_FG004, KN540417.1_FG001, KN540417.1_FG003, KN540417.1_FG004, KN540417.1_FG007, KN540419.1_FG006, KN540420.1_FG003, KN540420.1_FG006, KN540421.1_FG002, KN540422.1_FG007, KN540424.1_FG001, KN540424.1_FG004,
KN540425.1_FG002, KN540427.1_FG001, KN540429.1_FG003, KN540431.1_FG005, KN540434.1_FG005, KN540435.1_FG006, KN540437.1_FG002, KN540437.1_FG003, KN540439.1_FG001, KN540440.1_FG003, KN540442.1_FG001, KN540446.1_FG004, KN540447.1_FG003, KN540450.1_FG004, KN540452.1_FG001, KN540454.1_FG002, KN540455.1_FG004, KN540455.1_FG007, KN540457.1_FG001, KN540457.1_FG007, KN540458.1_FG002, KN540460.1_FG001, KN540460.1_FG003, KN540461.1_FG001, KN540462.1_FG002,
KN540462.1_FG003, KN540463.1_FG002, KN540463.1_FG003, KN540469.1_FG002, KN540471.1_FG003, KN540471.1_FG004, KN540473.1_FG001, KN540473.1_FG002, KN540473.1_FG006, KN540473.1_FG007, KN540474.1_FG002, KN540475.1_FG001, KN540477.1_FG006, KN540484.1_FG001, KN540484.1_FG004, KN540484.1_FG005, KN540484.1_FG006, KN540486.1_FG002, KN540487.1_FG001, KN540490.1_FG002, KN540492.1_FG002, KN540494.1_FG001, KN540494.1_FG006, KN540496.1_FG003, KN540497.1_FG003,
KN540497.1_FG005, KN540500.1_FG002, KN540504.1_FG005, KN540505.1_FG002, KN540506.1_FG005, KN540507.1_FG001, KN540507.1_FG005, KN540508.1_FG001, KN540512.1_FG001, KN540513.1_FG002, KN540513.1_FG003, KN540516.1_FG001, KN540516.1_FG002, KN540516.1_FG004, KN540516.1_FG008, KN540516.1_FG009, KN540522.1_FG002, KN540522.1_FG005, KN540526.1_FG001, KN540526.1_FG003, KN540526.1_FG006, KN540527.1_FG001, KN540527.1_FG002, KN540528.1_FG001, KN540528.1_FG004,
KN540529.1_FG001, KN540529.1_FG005, KN540533.1_FG001, KN540537.1_FG001, KN540538.1_FG002, KN540538.1_FG006, KN540539.1_FG001, KN540540.1_FG001, KN540540.1_FG005, KN540540.1_FG007, KN540541.1_FG002, KN540541.1_FG004, KN540541.1_FG008, KN540541.1_FG009, KN540541.1_FG010, KN540544.1_FG002, KN540544.1_FG006, KN540545.1_FG002, KN540545.1_FG003, KN540545.1_FG005, KN540548.1_FG001, KN540549.1_FG001, KN540549.1_FG002, KN540550.1_FG003, KN540550.1_FG004,
KN540551.1_FG001, KN540551.1_FG004, KN540551.1_FG007, KN540554.1_FG005, KN540555.1_FG001, KN540556.1_FG003, KN540556.1_FG005, KN540556.1_FG006, KN540558.1_FG002, KN540558.1_FG003, KN540558.1_FG004, KN540561.1_FG002, KN540561.1_FG003, KN540563.1_FG001, KN540563.1_FG005, KN540563.1_FG006, KN540565.1_FG002, KN540567.1_FG004, KN540568.1_FG001, KN540568.1_FG002, KN540568.1_FG003, KN540568.1_FG004, KN540572.1_FG002, KN540575.1_FG001, KN540575.1_FG003,
KN540576.1_FG006, KN540579.1_FG005, KN540579.1_FG007, KN540582.1_FG002, KN540582.1_FG004, KN540582.1_FG006, KN540584.1_FG001, KN540588.1_FG004, KN540589.1_FG004, KN540590.1_FG001, KN540590.1_FG002, KN540592.1_FG003, KN540595.1_FG002, KN540595.1_FG004, KN540596.1_FG002, KN540597.1_FG006, KN540598.1_FG002, KN540600.1_FG004, KN540600.1_FG007, KN540600.1_FG009, KN540600.1_FG010, KN540601.1_FG003, KN540602.1_FG002, KN540603.1_FG004, KN540604.1_FG002,
KN540605.1_FG003, KN540608.1_FG002, KN540609.1_FG002, KN540613.1_FG002, KN540613.1_FG005, KN540615.1_FG001, KN540618.1_FG001, KN540619.1_FG004, KN540620.1_FG002, KN540620.1_FG004, KN540620.1_FG006, KN540620.1_FG008, KN540621.1_FG001, KN540622.1_FG001, KN540622.1_FG004, KN540624.1_FG002, KN540626.1_FG003, KN540627.1_FG005, KN540627.1_FG007, KN540628.1_FG002, KN540629.1_FG002, KN540630.1_FG001, KN540634.1_FG004, KN540635.1_FG001, KN540638.1_FG002,
KN540640.1_FG001, KN540640.1_FG004, KN540640.1_FG005, KN540644.1_FG003, KN540646.1_FG003, KN540649.1_FG005, KN540649.1_FG007, KN540649.1_FG008, KN540650.1_FG005, KN540651.1_FG002, KN540653.1_FG001, KN540655.1_FG002, KN540655.1_FG004, KN540656.1_FG001, KN540656.1_FG004, KN540656.1_FG005, KN540659.1_FG001, KN540660.1_FG001, KN540660.1_FG002, KN540661.1_FG002, KN540661.1_FG003, KN540661.1_FG005, KN540662.1_FG002, KN540664.1_FG002, KN540664.1_FG003,
KN540666.1_FG001, KN540666.1_FG003, KN540666.1_FG005, KN540666.1_FG006, KN540666.1_FG007, KN540668.1_FG001, KN540668.1_FG004, KN540669.1_FG004, KN540670.1_FG002, KN540671.1_FG001, KN540672.1_FG001, KN540672.1_FG003, KN540677.1_FG002, KN540678.1_FG002, KN540682.1_FG001, KN540682.1_FG004, KN540684.1_FG001, KN540684.1_FG003, KN540684.1_FG004, KN540686.1_FG001, KN540686.1_FG003, KN540687.1_FG001, KN540690.1_FG002, KN540690.1_FG003, KN540691.1_FG004,
KN540691.1_FG006, KN540692.1_FG003, KN540694.1_FG003, KN540695.1_FG005, KN540697.1_FG001, KN540698.1_FG004, KN540700.1_FG001, KN540700.1_FG002, KN540707.1_FG001, KN540707.1_FG002, KN540708.1_FG004, KN540708.1_FG007, KN540710.1_FG003, KN540712.1_FG004, KN540713.1_FG002, KN540715.1_FG003, KN540718.1_FG001, KN540718.1_FG002, KN540721.1_FG005, KN540723.1_FG002, KN540724.1_FG002, KN540724.1_FG003, KN540725.1_FG006, KN540728.1_FG002, KN540732.1_FG005,
KN540739.1_FG001, KN540742.1_FG001, KN540742.1_FG003, KN540743.1_FG005, KN540745.1_FG001, KN540746.1_FG005, KN540746.1_FG006, KN540748.1_FG003, KN540749.1_FG001, KN540752.1_FG003, KN540758.1_FG002, KN540758.1_FG005, KN540759.1_FG003, KN540759.1_FG005, KN540763.1_FG002, KN540763.1_FG003, KN540763.1_FG004, KN540765.1_FG001, KN540766.1_FG003, KN540767.1_FG001, KN540767.1_FG002, KN540768.1_FG002, KN540773.1_FG004, KN540782.1_FG001, KN540784.1_FG001,
KN540784.1_FG002, KN540785.1_FG002, KN540786.1_FG002, KN540786.1_FG004, KN540790.1_FG008, KN540796.1_FG002, KN540799.1_FG001, KN540800.1_FG004, KN540801.1_FG003, KN540802.1_FG002, KN540803.1_FG002, KN540804.1_FG004, KN540806.1_FG001, KN540807.1_FG001, KN540808.1_FG001, KN540810.1_FG001, KN540812.1_FG001, KN540818.1_FG001, KN540819.1_FG001, KN540819.1_FG002, KN540822.1_FG001, KN540823.1_FG004, KN540823.1_FG007, KN540825.1_FG003, KN540825.1_FG004,
KN540826.1_FG003, KN540826.1_FG004, KN540827.1_FG002, KN540830.1_FG005, KN540832.1_FG004, KN540834.1_FG002, KN540835.1_FG001, KN540836.1_FG001, KN540836.1_FG004, KN540836.1_FG005, KN540841.1_FG001, KN540842.1_FG001, KN540842.1_FG003, KN540846.1_FG003, KN540846.1_FG004, KN540848.1_FG001, KN540850.1_FG004, KN540852.1_FG002, KN540852.1_FG004, KN540854.1_FG001, KN540855.1_FG006, KN540856.1_FG003, KN540857.1_FG001, KN540858.1_FG002, KN540858.1_FG003,
KN540860.1_FG001, KN540861.1_FG001, KN540861.1_FG003, KN540864.1_FG001, KN540864.1_FG003, KN540864.1_FG005, KN540864.1_FG007, KN540864.1_FG008, KN540864.1_FG010, KN540865.1_FG002, KN540867.1_FG005, KN540870.1_FG003, KN540875.1_FG001, KN540876.1_FG002, KN540878.1_FG002, KN540881.1_FG003, KN540886.1_FG001, KN540886.1_FG002, KN540886.1_FG003, KN540886.1_FG004, KN540886.1_FG005, KN540886.1_FG006, KN540886.1_FG007, KN540886.1_FG008, KN540889.1_FG001,
KN540893.1_FG002, KN540894.1_FG001, KN540896.1_FG003, KN540896.1_FG004, KN540897.1_FG001, KN540899.1_FG001, KN540899.1_FG004, KN540902.1_FG002, KN540904.1_FG002, KN540906.1_FG002, KN540909.1_FG001, KN540909.1_FG005, KN540911.1_FG005, KN540915.1_FG003, KN540915.1_FG006, KN540916.1_FG002, KN540921.1_FG002, KN540922.1_FG002, KN540922.1_FG004, KN540925.1_FG001, KN540929.1_FG003, KN540930.1_FG003, KN540935.1_FG004, KN540941.1_FG003, KN540942.1_FG003,
KN540942.1_FG004, KN540944.1_FG001, KN540945.1_FG002, KN540956.1_FG001, KN540957.1_FG001, KN540960.1_FG002, KN540960.1_FG003, KN540962.1_FG003, KN540963.1_FG004, KN540963.1_FG005, KN540967.1_FG001, KN540971.1_FG004, KN540972.1_FG002, KN540972.1_FG003, KN540980.1_FG006, KN540981.1_FG001, KN540981.1_FG004, KN540983.1_FG001, KN540983.1_FG002, KN540985.1_FG002, KN540985.1_FG003, KN540986.1_FG001, KN540988.1_FG003, KN540991.1_FG002, KN540993.1_FG002,
KN540996.1_FG003, KN540998.1_FG001, KN540998.1_FG002, KN541000.1_FG002, KN541002.1_FG001, KN541003.1_FG001, KN541005.1_FG002, KN541005.1_FG003, KN541006.1_FG002, KN541009.1_FG003, KN541010.1_FG002, KN541013.1_FG002, KN541016.1_FG002, KN541021.1_FG001, KN541021.1_FG002, KN541021.1_FG003, KN541021.1_FG004, KN541022.1_FG004, KN541023.1_FG001, KN541024.1_FG002, KN541025.1_FG001, KN541027.1_FG001, KN541027.1_FG004, KN541028.1_FG001, KN541032.1_FG002,
KN541039.1_FG002, KN541039.1_FG003, KN541046.1_FG004, KN541047.1_FG002, KN541048.1_FG003, KN541049.1_FG001, KN541052.1_FG004, KN541057.1_FG003, KN541059.1_FG001, KN541062.1_FG001, KN541064.1_FG001, KN541064.1_FG003, KN541065.1_FG001, KN541065.1_FG003, KN541066.1_FG003, KN541070.1_FG001, KN541074.1_FG001, KN541076.1_FG005, KN541080.1_FG002, KN541081.1_FG002, KN541083.1_FG004, KN541084.1_FG004, KN541084.1_FG005, KN541086.1_FG002, KN541086.1_FG004,
KN541087.1_FG001, KN541090.1_FG001, KN541090.1_FG002, KN541094.1_FG002, KN541099.1_FG003, KN541099.1_FG004, KN541101.1_FG001, KN541101.1_FG003, KN541102.1_FG001, KN541102.1_FG003, KN541106.1_FG002, KN541106.1_FG003, KN541107.1_FG001, KN541110.1_FG003, KN541113.1_FG001, KN541114.1_FG001, KN541117.1_FG002, KN541121.1_FG002, KN541122.1_FG002, KN541125.1_FG002, KN541125.1_FG003, KN541131.1_FG003, KN541133.1_FG002, KN541133.1_FG004, KN541139.1_FG002,
KN541143.1_FG003, KN541144.1_FG002, KN541144.1_FG003, KN541146.1_FG002, KN541146.1_FG003, KN541148.1_FG005, KN541149.1_FG002, KN541149.1_FG004, KN541149.1_FG005, KN541150.1_FG003, KN541152.1_FG001, KN541154.1_FG006, KN541155.1_FG001, KN541158.1_FG001, KN541160.1_FG003, KN541160.1_FG007, KN541161.1_FG002, KN541166.1_FG002, KN541169.1_FG003, KN541169.1_FG004, KN541170.1_FG002, KN541170.1_FG005, KN541172.1_FG002, KN541172.1_FG003, KN541173.1_FG003,
KN541174.1_FG003, KN541176.1_FG003, KN541180.1_FG001, KN541182.1_FG002, KN541183.1_FG003, KN541184.1_FG001, KN541185.1_FG004, KN541185.1_FG005, KN541187.1_FG002, KN541193.1_FG001, KN541194.1_FG002, KN541195.1_FG005, KN541197.1_FG002, KN541200.1_FG003, KN541202.1_FG001, KN541202.1_FG003, KN541204.1_FG002, KN541205.1_FG002, KN541206.1_FG003, KN541209.1_FG008, KN541210.1_FG005, KN541216.1_FG001, KN541218.1_FG002, KN541219.1_FG002, KN541221.1_FG002,
KN541226.1_FG002, KN541227.1_FG002, KN541228.1_FG001, KN541230.1_FG001, KN541230.1_FG006, KN541232.1_FG001, KN541232.1_FG003, KN541232.1_FG004, KN541234.1_FG001, KN541234.1_FG002, KN541237.1_FG001, KN541242.1_FG001, KN541242.1_FG002, KN541243.1_FG003, KN541250.1_FG001, KN541251.1_FG001, KN541256.1_FG002, KN541257.1_FG003, KN541261.1_FG001, KN541262.1_FG003, KN541262.1_FG004, KN541263.1_FG002, KN541271.1_FG003, KN541272.1_FG003, KN541272.1_FG004,
KN541273.1_FG002, KN541275.1_FG002, KN541281.1_FG003, KN541282.1_FG002, KN541282.1_FG003, KN541286.1_FG001, KN541292.1_FG001, KN541292.1_FG002, KN541293.1_FG001, KN541300.1_FG002, KN541300.1_FG005, KN541301.1_FG003, KN541303.1_FG001, KN541303.1_FG003, KN541308.1_FG001, KN541312.1_FG001, KN541322.1_FG001, KN541322.1_FG003, KN541334.1_FG001, KN541334.1_FG002, KN541334.1_FG003, KN541337.1_FG001, KN541337.1_FG003, KN541339.1_FG001, KN541339.1_FG003,
KN541345.1_FG001, KN541347.1_FG003, KN541353.1_FG002, KN541353.1_FG004, KN541354.1_FG002, KN541355.1_FG001, KN541355.1_FG005, KN541360.1_FG001, KN541360.1_FG002, KN541360.1_FG003, KN541360.1_FG004, KN541362.1_FG003, KN541362.1_FG004, KN541364.1_FG001, KN541367.1_FG001, KN541375.1_FG001, KN541377.1_FG001, KN541381.1_FG003, KN541382.1_FG001, KN541389.1_FG001, KN541402.1_FG001, KN541402.1_FG002, KN541402.1_FG003, KN541406.1_FG001, KN541411.1_FG004,
KN541412.1_FG003, KN541413.1_FG002, KN541417.1_FG002, KN541419.1_FG001, KN541420.1_FG002, KN541420.1_FG003, KN541422.1_FG002, KN541424.1_FG002, KN541426.1_FG003, KN541427.1_FG002, KN541428.1_FG001, KN541434.1_FG002, KN541435.1_FG002, KN541436.1_FG001, KN541438.1_FG003, KN541439.1_FG003, KN541442.1_FG002, KN541447.1_FG001, KN541451.1_FG001, KN541453.1_FG002, KN541459.1_FG001, KN541460.1_FG003, KN541463.1_FG001, KN541465.1_FG002, KN541469.1_FG002,
KN541470.1_FG003, KN541473.1_FG001, KN541473.1_FG002, KN541475.1_FG002, KN541481.1_FG002, KN541481.1_FG003, KN541484.1_FG001, KN541485.1_FG003, KN541488.1_FG001, KN541488.1_FG003, KN541489.1_FG004, KN541491.1_FG003, KN541491.1_FG004, KN541497.1_FG002, KN541503.1_FG004, KN541504.1_FG002, KN541505.1_FG001, KN541512.1_FG002, KN541515.1_FG002, KN541515.1_FG003, KN541518.1_FG003, KN541519.1_FG001, KN541520.1_FG004, KN541522.1_FG004, KN541524.1_FG002,
KN541524.1_FG003, KN541524.1_FG004, KN541524.1_FG006, KN541525.1_FG004, KN541530.1_FG001, KN541530.1_FG003, KN541531.1_FG001, KN541532.1_FG001, KN541532.1_FG002, KN541532.1_FG004, KN541538.1_FG001, KN541541.1_FG002, KN541542.1_FG001, KN541545.1_FG003, KN541547.1_FG001, KN541547.1_FG002, KN541547.1_FG004, KN541550.1_FG001, KN541552.1_FG002, KN541558.1_FG004, KN541560.1_FG002, KN541560.1_FG004, KN541569.1_FG002, KN541569.1_FG003, KN541584.1_FG001,
KN541587.1_FG001, KN541589.1_FG001, KN541598.1_FG003, KN541599.1_FG004, KN541603.1_FG002, KN541604.1_FG005, KN541605.1_FG001, KN541606.1_FG002, KN541607.1_FG001, KN541612.1_FG001, KN541612.1_FG002, KN541612.1_FG003, KN541613.1_FG001, KN541616.1_FG002, KN541619.1_FG002, KN541620.1_FG002, KN541622.1_FG003, KN541623.1_FG001, KN541628.1_FG002, KN541632.1_FG001, KN541642.1_FG002, KN541645.1_FG001, KN541645.1_FG002, KN541649.1_FG001, KN541649.1_FG003,
KN541651.1_FG001, KN541652.1_FG002, KN541655.1_FG002, KN541663.1_FG002, KN541665.1_FG003, KN541671.1_FG002, KN541676.1_FG001, KN541680.1_FG002, KN541683.1_FG001, KN541687.1_FG002, KN541687.1_FG003, KN541692.1_FG001, KN541692.1_FG004, KN541694.1_FG002, KN541696.1_FG002, KN541697.1_FG002, KN541699.1_FG004, KN541705.1_FG002, KN541705.1_FG003, KN541708.1_FG001, KN541710.1_FG001, KN541718.1_FG003, KN541722.1_FG002, KN541728.1_FG001, KN541731.1_FG004,
KN541732.1_FG001, KN541732.1_FG002, KN541732.1_FG003, KN541732.1_FG006, KN541736.1_FG003, KN541737.1_FG001, KN541739.1_FG001, KN541744.1_FG004, KN541748.1_FG002, KN541748.1_FG004, KN541750.1_FG002, KN541755.1_FG002, KN541757.1_FG001, KN541760.1_FG002, KN541761.1_FG001, KN541762.1_FG001, KN541764.1_FG003, KN541770.1_FG001, KN541772.1_FG002, KN541773.1_FG001, KN541778.1_FG002, KN541784.1_FG001, KN541799.1_FG002, KN541799.1_FG005, KN541800.1_FG001,
KN541800.1_FG002, KN541801.1_FG002, KN541804.1_FG005, KN541807.1_FG001, KN541808.1_FG001, KN541808.1_FG003, KN541810.1_FG002, KN541818.1_FG001, KN541837.1_FG001, KN541839.1_FG003, KN541841.1_FG002, KN541844.1_FG001, KN541847.1_FG001, KN541847.1_FG003, KN541848.1_FG003, KN541848.1_FG004, KN541852.1_FG001, KN541856.1_FG002, KN541857.1_FG001, KN541858.1_FG002, KN541859.1_FG001, KN541863.1_FG001, KN541863.1_FG002, KN541864.1_FG001, KN541866.1_FG001,
KN541871.1_FG002, KN541872.1_FG001, KN541873.1_FG001, KN541881.1_FG001, KN541885.1_FG001, KN541886.1_FG002, KN541886.1_FG003, KN541891.1_FG001, KN541891.1_FG003, KN541895.1_FG003, KN541898.1_FG001, KN541901.1_FG003, KN541904.1_FG002, KN541907.1_FG001, KN541908.1_FG001, KN541910.1_FG004, KN541914.1_FG001, KN541918.1_FG003, KN541922.1_FG003, KN541923.1_FG001, KN541923.1_FG002, KN541923.1_FG003, KN541936.1_FG001, KN541942.1_FG004, KN541946.1_FG002,
KN541948.1_FG002, KN541948.1_FG004, KN541950.1_FG001, KN541950.1_FG002, KN541950.1_FG003, KN541950.1_FG004, KN541952.1_FG003, KN541956.1_FG003, KN541960.1_FG003, KN541964.1_FG002, KN541967.1_FG002, KN541970.1_FG001, KN541970.1_FG002, KN541971.1_FG002, KN541978.1_FG001, KN541980.1_FG001, KN541987.1_FG002, KN541987.1_FG003, KN542007.1_FG001, KN542008.1_FG001, KN542009.1_FG003, KN542010.1_FG003, KN542011.1_FG002, KN542015.1_FG002, KN542019.1_FG001,
KN542021.1_FG001, KN542027.1_FG001, KN542027.1_FG004, KN542034.1_FG003, KN542036.1_FG002, KN542039.1_FG002, KN542044.1_FG001, KN542044.1_FG003, KN542050.1_FG003, KN542055.1_FG002, KN542060.1_FG003, KN542065.1_FG001, KN542066.1_FG004, KN542066.1_FG006, KN542072.1_FG001, KN542073.1_FG002, KN542073.1_FG003, KN542079.1_FG001, KN542092.1_FG004, KN542094.1_FG002, KN542108.1_FG001, KN542109.1_FG001, KN542120.1_FG001, KN542129.1_FG003, KN542135.1_FG002,
KN542145.1_FG001, KN542149.1_FG003, KN542150.1_FG001, KN542151.1_FG001, KN542153.1_FG001, KN542157.1_FG001, KN542160.1_FG001, KN542162.1_FG002, KN542171.1_FG001, KN542172.1_FG001, KN542173.1_FG001, KN542175.1_FG001, KN542182.1_FG002, KN542194.1_FG001, KN542195.1_FG003, KN542199.1_FG001, KN542200.1_FG001, KN542201.1_FG001, KN542201.1_FG002, KN542202.1_FG001, KN542202.1_FG002, KN542216.1_FG001, KN542217.1_FG001, KN542219.1_FG002, KN542224.1_FG004,
KN542226.1_FG002, KN542229.1_FG001, KN542232.1_FG002, KN542235.1_FG001, KN542237.1_FG001, KN542237.1_FG002, KN542241.1_FG001, KN542263.1_FG001, KN542266.1_FG001, KN542272.1_FG002, KN542273.1_FG001, KN542273.1_FG002, KN542280.1_FG002, KN542289.1_FG001, KN542295.1_FG001, KN542312.1_FG002, KN542321.1_FG002, KN542335.1_FG001, KN542338.1_FG002, KN542341.1_FG003, KN542343.1_FG001, KN542346.1_FG001, KN542347.1_FG001, KN542349.1_FG002, KN542350.1_FG002,
KN542350.1_FG003, KN542351.1_FG001, KN542373.1_FG001, KN542375.1_FG003, KN542379.1_FG002, KN542383.1_FG001, KN542397.1_FG001, KN542399.1_FG001, KN542401.1_FG003, KN542414.1_FG001, KN542435.1_FG002, KN542436.1_FG003, KN542445.1_FG002, KN542455.1_FG004, KN542456.1_FG001, KN542457.1_FG002, KN542470.1_FG002, KN542471.1_FG004, KN542472.1_FG001, KN542477.1_FG001, KN542493.1_FG001, KN542493.1_FG002, KN542494.1_FG001, KN542499.1_FG002, KN542504.1_FG004,
KN542519.1_FG001, KN542524.1_FG001, KN542525.1_FG004, KN542539.1_FG001, KN542543.1_FG002, KN542550.1_FG001, KN542555.1_FG001, KN542557.1_FG001, KN542564.1_FG002, KN542567.1_FG001, KN542578.1_FG001, KN542582.1_FG002, KN542585.1_FG001, KN542586.1_FG001, KN542586.1_FG002, KN542596.1_FG001, KN542612.1_FG001, KN542618.1_FG002, KN542619.1_FG002, KN542632.1_FG001, KN542632.1_FG002, KN542648.1_FG001, KN542649.1_FG001, KN542651.1_FG001, KN542651.1_FG002,
KN542657.1_FG002, KN542660.1_FG001, KN542679.1_FG001, KN542680.1_FG001, KN542684.1_FG001, KN542685.1_FG001, KN542711.1_FG001, KN542719.1_FG001, KN542722.1_FG001, KN542723.1_FG001, KN542739.1_FG001, KN542744.1_FG001, KN542745.1_FG001, KN542754.1_FG001, KN542756.1_FG002, KN542763.1_FG002, KN542764.1_FG002, KN542776.1_FG001, KN542779.1_FG001, KN542791.1_FG002, KN542794.1_FG002, KN542797.1_FG001, KN542803.1_FG002, KN542808.1_FG001, KN542823.1_FG002,
KN542830.1_FG003, KN542836.1_FG002, KN542842.1_FG001, KN542846.1_FG001, KN542851.1_FG001, KN542856.1_FG001, KN542858.1_FG001, KN542863.1_FG001, KN542884.1_FG001, KN542884.1_FG002, KN542890.1_FG001, KN542899.1_FG001, KN542903.1_FG002, KN542921.1_FG003, KN542922.1_FG001, KN542923.1_FG001, KN542926.1_FG001, KN542926.1_FG002, KN542926.1_FG003, KN542929.1_FG001, KN542933.1_FG001, KN542938.1_FG001, KN542939.1_FG002, KN542940.1_FG001, KN542952.1_FG002,
KN542956.1_FG001, KN542964.1_FG001, KN542965.1_FG001, KN542966.1_FG001, KN542994.1_FG001, KN543007.1_FG003, KN543016.1_FG001, KN543026.1_FG001, KN543039.1_FG002, KN543043.1_FG002, KN543049.1_FG001, KN543062.1_FG001, KN543079.1_FG001, KN543095.1_FG001, KN543102.1_FG001, KN543107.1_FG002, KN543111.1_FG001, KN543134.1_FG001, KN543144.1_FG001, KN543151.1_FG002, KN543160.1_FG001, KN543182.1_FG001, KN543184.1_FG001, KN543190.1_FG001, KN543213.1_FG001,
KN543219.1_FG001, KN543220.1_FG001, KN543221.1_FG002, KN543229.1_FG002, KN543234.1_FG001, KN543242.1_FG001, KN543251.1_FG001, KN543251.1_FG002, KN543256.1_FG001, KN543269.1_FG003, KN543272.1_FG002, KN543281.1_FG001, KN543285.1_FG001, KN543297.1_FG001, KN543299.1_FG001, KN543303.1_FG001, KN543318.1_FG001, KN543323.1_FG001, KN543326.1_FG002, KN543327.1_FG001, KN543328.1_FG001, KN543338.1_FG001, KN543338.1_FG002, KN543342.1_FG001, KN543343.1_FG001,
KN543353.1_FG001, KN543381.1_FG001, KN543391.1_FG001, KN543401.1_FG001, KN543409.1_FG001, KN543409.1_FG002, KN543410.1_FG001, KN543413.1_FG003, KN543423.1_FG001, KN543432.1_FG001, KN543433.1_FG002, KN543439.1_FG001, KN543445.1_FG002, KN543450.1_FG001, KN543454.1_FG001, KN543463.1_FG001, KN543466.1_FG001, KN543468.1_FG001, KN543483.1_FG001, KN543486.1_FG001, KN543491.1_FG001, KN543504.1_FG001, KN543510.1_FG001, KN543523.1_FG001, KN543524.1_FG001,
KN543526.1_FG001, KN543526.1_FG002, KN543539.1_FG001, KN543540.1_FG002, KN543542.1_FG001, KN543550.1_FG001, KN543572.1_FG001, KN543585.1_FG001, KN543590.1_FG001, KN543615.1_FG001, KN543622.1_FG001, KN543623.1_FG001, KN543624.1_FG001, KN543633.1_FG001, KN543635.1_FG001, KN543638.1_FG001, KN543646.1_FG001, KN543659.1_FG001, KN543663.1_FG001, KN543670.1_FG001, KN543695.1_FG002, KN543736.1_FG001, KN543738.1_FG001, KN543747.1_FG001, KN543756.1_FG002,
KN543758.1_FG001, KN543774.1_FG001, KN543781.1_FG001, KN543800.1_FG001, KN543804.1_FG002, KN543814.1_FG001, KN543822.1_FG001, KN543831.1_FG001, KN543836.1_FG002, KN543855.1_FG001, KN543868.1_FG001, KN543875.1_FG001, KN543928.1_FG001, KN543948.1_FG002, KN543952.1_FG001, KN543961.1_FG001, KN544007.1_FG001, KN544010.1_FG002, KN544011.1_FG001, KN544022.1_FG001, KN544028.1_FG001, KN544036.1_FG001, KN544077.1_FG001, KN544099.1_FG001, KN544101.1_FG001,
KN544104.1_FG001, KN544156.1_FG001, KN544158.1_FG001, KN544181.1_FG001, KN544188.1_FG001, KN544202.1_FG001, KN544203.1_FG001, KN544247.1_FG001, KN544284.1_FG001, KN544306.1_FG001, KN544308.1_FG001, KN544352.1_FG001, KN544372.1_FG001, KN544388.1_FG001, KN544394.1_FG001, KN544429.1_FG001, KN544446.1_FG001, KN544490.1_FG001, KN544507.1_FG001, KN544517.1_FG001, KN544520.1_FG002, KN544531.1_FG001, KN544563.1_FG001, KN544593.1_FG001, KN544646.1_FG001,
KN544732.1_FG001, KN544742.1_FG001, KN544803.1_FG001, KN544889.1_FG001, KN544906.1_FG001, KN544969.1_FG001, KN544986.1_FG001, KN544998.1_FG001, KN545049.1_FG001, KN545075.1_FG001, KN545132.1_FG001, KN545204.1_FG001, KN545330.1_FG001, KN545336.1_FG001, KN545370.1_FG001, KN545390.1_FG001, KN545479.1_FG001, KN545523.1_FG001, KN545549.1_FG001, KN545627.1_FG001, KN545661.1_FG001, KN545686.1_FG001, KN545765.1_FG001, KN545906.1_FG001, KN546027.1_FG001,
KN546054.1_FG001, KN546077.1_FG001, KN546133.1_FG001, KN546148.1_FG001, KN546186.1_FG001, KN546202.1_FG001, KN546438.1_FG001, KN546490.1_FG001, KN546584.1_FG001, KN546638.1_FG001, KN546655.1_FG001, KN546764.1_FG001, KN546789.1_FG001, KN546827.1_FG001, KN546853.1_FG001, KN547035.1_FG001, KN547091.1_FG001, KN547174.1_FG001, KN547185.1_FG001, KN547189.1_FG001, KN547325.1_FG001, KN547351.1_FG001, KN547628.1_FG001, KN547631.1_FG001, KN547728.1_FG001,
KN547852.1_FG001, KN548736.1_FG001, KN549041.1_FG001

Regulon: KN539288.1_FG018 targets
